Aradu.T9MSY targets
Arachis duranensis, PlantRegMap

Method: promoter motif matches that lie in conserved elements or pass the FunTFBS conservation filter

Targets with a functional binding site (FunTFBS) (37):
Aradu.EHC6P, Aradu.7EY7D, Aradu.9L7NB, Aradu.E2KJV, Aradu.F6BQP, Aradu.6Q7IR, Aradu.ZC28Q, Aradu.8SG4M, Aradu.9RQ53, Aradu.N4IR4, Aradu.8B2M9, Aradu.5P7RM, Aradu.W5PFC, Aradu.ZWS6L, Aradu.9K5UD, Aradu.1S3NC, Aradu.KD2EN, Aradu.31VER, Aradu.YV75B, Aradu.L251S, Aradu.RW91L, Aradu.UY6CA, Aradu.2UI08, Aradu.RW9W8, Aradu.XE9AS,
Aradu.M6HNT, Aradu.FZ1B7, Aradu.6LH72, Aradu.8CP6L, Aradu.26X49, Aradu.8E49T, Aradu.76V5M, Aradu.A35HY, Aradu.WB0C3, Aradu.BP51F, Aradu.Y28AV, Aradu.11Q08

Targets with a motif in a conserved element (122):
Aradu.QE5XI, Aradu.8P6BN, Aradu.8BA60, Aradu.PCF48, Aradu.VI444, Aradu.FE6LE, Aradu.QU90K, Aradu.1JP4H, Aradu.Z7Z26, Aradu.TSW1P, Aradu.1P8DE, Aradu.RAP3E, Aradu.U0BF0, Aradu.S8BZ9, Aradu.7V4FP, Aradu.03HGK, Aradu.65836, Aradu.QS0SS, Aradu.M1P8G, Aradu.6E81Q, Aradu.YZZ7F, Aradu.XTS6M, Aradu.8Z7FL, Aradu.H2QUF, Aradu.RZ9Z0,
Aradu.VT3D5, Aradu.RWI1K, Aradu.N0TDF, Aradu.069GY, Aradu.LLG7Z, Aradu.QH692, Aradu.67W6F, Aradu.8ND9A, Aradu.29SDF, Aradu.X7LBF, Aradu.V3UH8, Aradu.A5WXX, Aradu.SCF1F, Aradu.NG08K, Aradu.L2Z5D, Aradu.U1BN5, Aradu.HN6FL, Aradu.VS638, Aradu.8247R, Aradu.X49FH, Aradu.KM3QT, Aradu.S581X, Aradu.0WX58, Aradu.MVM9Y, Aradu.36HDN,
Aradu.A3PS5, Aradu.AMI7N, Aradu.Q78JW, Aradu.81MY4, Aradu.N8TLT, Aradu.6M57D, Aradu.HU94F, Aradu.GD6AN, Aradu.SI8SV, Aradu.FEU0W, Aradu.JAD6J, Aradu.991QN, Aradu.D4TKI, Aradu.ZZ1DA, Aradu.RC9DQ, Aradu.T9CQ4, Aradu.Z6FJV, Aradu.6L2YS, Aradu.Z8S1A, Aradu.963L7, Aradu.3Y26A, Aradu.GHH13, Aradu.C90G3, Aradu.U6RXK, Aradu.I2JCI,
Aradu.J1AAV, Aradu.7244H, Aradu.R15F1, Aradu.RII91, Aradu.DW191, Aradu.M1KTG, Aradu.X8LK6, Aradu.JA0HW, Aradu.E9KZM, Aradu.RN0VD, Aradu.Q3WZS, Aradu.C8MJB, Aradu.XCE3Q, Aradu.N1NH0, Aradu.1SK9N, Aradu.5U2F4, Aradu.IZ5QI, Aradu.7NI0J, Aradu.8R1CN, Aradu.SH7EL, Aradu.CC25L, Aradu.M1TGK, Aradu.RAJ1T, Aradu.NZ9G2, Aradu.R72K7,
Aradu.MK9MK, Aradu.X9V9T, Aradu.0K298, Aradu.P00A1, Aradu.EQ5F3, Aradu.MN8D0, Aradu.74ERY, Aradu.S3PRJ, Aradu.3MA41, Aradu.0UF1D, Aradu.U5WMC, Aradu.6Y8G9, Aradu.F8I5L, Aradu.CZ5TY, Aradu.02NZN, Aradu.7K9KV, Aradu.Z9PNV, Aradu.93CE1, Aradu.JW82A, Aradu.V4UNF, Aradu.Z8CXJ, Aradu.J36YA
